Peptidoglycan recycling in Paraburkholderia phytofirmans OLGA172

Class: Cell wall biogenesis. Proteins placed by automatic annotation (unreviewed entries).

Member: anhydro-N-acetylmuramic acid kinase (EC 2.7.1.170). Genes: anmK (AYM40_17470, A0A160FMT4)
  1,6-anhydro-N-acetyl-beta-muramate + ATP + H2O = N-acetyl-D-muramate 6-phosphate + ADP + H(+) [RHEA:24952]
Member: UDP-N-acetylmuramate L-alanyl-gamma-D-glutamyl-meso-2,6-diaminoheptanedioate ligase (EC 6.3.2.45). Genes: mpl (AYM40_17795, A0A160FNE2)
  UDP-N-acetyl-alpha-D-muramate + L-alanyl-gamma-D-glutamyl-meso-2,6-diaminopimelate + ATP = UDP-N-acetyl-alpha-D-muramoyl-L-alanyl-gamma-D-glutamyl-meso-2,6-diaminopimelate + ADP + phosphate + H(+) [RHEA:29563]
Other members. Genes: nagZ (AYM40_14615, A0A160FLT6)
